UMP biosynthesis via de novo pathway in Thermotalea metallivorans

Class: Pyrimidine metabolism. Proteins placed by automatic annotation (unreviewed entries).

Sub-pathway: (S)-dihydroorotate from bicarbonate
Step 1 of 3: carbamoyl-phosphate synthase (glutamine-hydrolyzing) (EC 6.3.5.5); glutaminase (EC 3.5.1.2). Genes: carA (AN619_18610, A0A140L3V1)
  hydrogencarbonate + L-glutamine + 2 ATP + H2O = carbamoyl phosphate + L-glutamate + 2 ADP + phosphate + 2 H(+) [RHEA:18633]
  L-glutamine + H2O = L-glutamate + NH4(+) [RHEA:15889]
Step 1 of 3: carbamoyl-phosphate synthase (glutamine-hydrolyzing) (EC 6.3.5.5); carbamoyl-phosphate synthase (ammonia) (EC 6.3.4.16). Genes: carB (AN619_18620, A0A140L3V2)
  hydrogencarbonate + L-glutamine + 2 ATP + H2O = carbamoyl phosphate + L-glutamate + 2 ADP + phosphate + 2 H(+) [RHEA:18633]
  hydrogencarbonate + NH4(+) + 2 ATP = carbamoyl phosphate + 2 ADP + phosphate + 2 H(+) [RHEA:18029]
Step 2 of 3: aspartate carbamoyltransferase (EC 2.1.3.2). Genes: pyrB (AN619_24850, A0A140L168)
  carbamoyl phosphate + L-aspartate = N-carbamoyl-L-aspartate + phosphate + H(+) [RHEA:20013]
Step 3 of 3: dihydroorotase (EC 3.5.2.3). Genes: pyrC_2 (AN619_24860, A0A140L169)
  (S)-dihydroorotate + H2O = N-carbamoyl-L-aspartate + H(+) [RHEA:24296]

Sub-pathway: orotate from (S)-dihydroorotate (NAD(+) route)
Step 1 of 1: dihydroorotate dehydrogenase (NAD(+)) (EC 1.3.1.14). Genes: pyrD (AN619_24890, A0A140L172)
  (S)-dihydroorotate + NAD(+) = orotate + NADH + H(+) [RHEA:13513]
  (S)-dihydroorotate + A = orotate + AH2 [RHEA:18073]

Sub-pathway: UMP from orotate
Step 1 of 2: orotate phosphoribosyltransferase (EC 2.4.2.10). Genes: pyrE (AN619_01820, A0A140LDN1)
  orotidine 5'-phosphate + diphosphate = orotate + 5-phospho-alpha-D-ribose 1-diphosphate [RHEA:10380]
Step 2 of 2: orotidine-5'-phosphate decarboxylase (EC 4.1.1.23). Genes: pyrF (AN619_24870, A0A140L170)
  orotidine 5'-phosphate + H(+) = UMP + CO2 [RHEA:11596]

Not placed at a step:
Other members. Genes: pyrK (AN619_24880, A0A140L171)
